Gut microbiome atlas model msp_1024: Phenylalanine, tyrosine and tryptophan biosynthesis
Organism: uncultured Selenomonadales bacterium RUG048 (metagenomic species pangenome msp_1024)
19 reactions.
The model file names no subsystems; reactions are grouped by the subsystem or pathway that their identifiers have in BiGG, VMH, KEGG or MetaCyc, so a group may be only a fragment of its pathway.

- L-Serine + indol → H2O + L-Tryptophan in the cytosol. L-Serine hydro-lyase (adding indoleglycerol-phosphate) (EC 4.2.1.20), no gene assigned.
- H+ + Pretyrosine → H2O + CO2 + L-Phenylalanine in the cytosol. L-Arogenate hydro-lyase (decarboxylating) (EC 4.2.1.51, 4.2.1.91), no gene assigned.
- Oxaloacetate + Pretyrosine ⇌ L-Aspartate + Prephenate in the cytosol. L-Aspartate:2-oxoglutarate aminotransferase (EC 2.6.1.57, 2.6.1.78), no gene assigned.
- H+ + Prephenate → H2O + CO2 + Phenylpyruvate in the cytosol. Prephenate hydro-lyase (decarboxylating) (EC 4.2.1.51, 4.2.1.91), no gene assigned.
- NAD + Prephenate → NADH + CO2 + p-hydroxyphenylpyruvate in the cytosol. Prephenate:NAD+ oxidoreductase(decarboxylating) (EC 1.3.1.12, 1.3.1.43, 1.3.1.52), no gene assigned.
- H2O + Phosphoenolpyruvate + D-Erythrose4-phosphate → Phosphate + H+ + DAHP in the cytosol. Phosphoenolpyruvate:D-erythrose-4-phosphate (EC 2.5.1.54, 4.1.2.15), no gene assigned.
- DAHP → Phosphate + H+ + 5-Dehydroquinate in the cytosol. 2-Dehydro-3-deoxy-D-arabino-heptonate 7-phosphate phosphate-lyase (EC 4.2.3.4, 4.6.1.3), no gene assigned.
- 5-Dehydroquinate → H2O + 3-Dehydroshikimate in the cytosol. 3-Dehydroquinate hydro-lyase (EC 4.2.1.10), no gene assigned.
- NADP + Shikimate ⇌ NADPH + H+ + 3-Dehydroshikimate in the cytosol. Shikimate:NADP+ 5-oxidoreductase (EC 1.1.1.25, 1.1.1.282), no gene assigned.
- Glyceraldehyde3-phosphate + indol → Indoleglycerol phosphate in the cytosol. (1S,2R)-1-C-(indol-3-yl)glycerol 3-phosphate (EC 4.1.2.8, 4.2.1.20), no gene assigned.
- ATP + Shikimate → ADP + 3-phosphoshikimate in the cytosol. ATP:shikimate 3-phosphotransferase (EC 2.7.1.71), no gene assigned.
- Phosphoenolpyruvate + 3-phosphoshikimate ⇌ Phosphate + H+ + 5-O--1-Carboxyvinyl-3-phosphoshikimate in the cytosol. Phosphoenolpyruvate:3-phosphoshikimate (EC 2.5.1.19), no gene assigned.
- 5-O--1-Carboxyvinyl-3-phosphoshikimate → Phosphate + H+ + Chorismate in the cytosol. 5-O-(1-Carboxyvinyl)-3-phosphoshikimate phosphate-lyase (EC 4.2.3.5), no gene assigned.
- NH3 + Chorismate → H2O + Pyruvate + H+ + Anthranilate in the cytosol. Chorismate pyruvate-lyase (amino-accepting) (EC 4.1.3.27), no gene assigned.
- Anthranilate + PRPP → PPi + N-5-phosphoribosyl-anthranilate in the cytosol. N-(5-Phospho-D-ribosyl)anthranilate:pyrophosphate (EC 2.4.2.18), no gene assigned.
- N-5-phosphoribosyl-anthranilate ⇌ 1-(2-carboxyphenylamino)-1-deoxyribulose 5-phosphate in the cytosol. N-(5-Phospho-beta-D-ribosyl)anthranilate ketol-isomerase (EC 5.3.1.24), no gene assigned.
- H+ + 1-(2-carboxyphenylamino)-1-deoxyribulose 5-phosphate → H2O + CO2 + Indoleglycerol phosphate in the cytosol. 1-(2-Carboxyphenylamino)-1-deoxy-D-ribulose-5-phosphate (EC 4.1.1.48), no gene assigned.
- L-Glutamine + Chorismate → Pyruvate + L-Glutamate + H+ + Anthranilate in the cytosol. Chorismate pyruvate-lyase (amino-accepting) (EC 4.1.3.27), no gene assigned.
- Chorismate → Prephenate in the cytosol. Chorismate pyruvatemutase (EC 5.4.99.5), no gene assigned.